Cornified envelope formation - Salvelinus namaycush (lake trout)
KEGG pathway snh04382
Organism: Salvelinus namaycush (lake trout) (Eukaryotes > Animals > Fishes > other Teleostei)
Projected from a reference pathway through KEGG orthologs, so not all of it need apply to this organism.
Class: Organismal Systems > Development and regeneration

Interactions and regulation (reference wiring, genes placed by orthology):
- Key: -> activation, -| inhibition, => induced expression, =| repressed expression, --- binding, -+- dissociation, ..> indirect effect, -/- lost interaction, ... state change.
- Ultra-long-chain omega-hydroxy fatty acid --- the complex of krt5 group (krt5, 120020093 [KRT2], 120026367 [KRT2], 120033460 [KRT2], 120050854 [KRT2], 120058797 [KRT2], 120059059 [KRT2], 120060977 [KRT2], 120061651 [KRT2], 120064190 [KRT2], 120064644 [KRT2], si:dkey-222f2.1, 120065403 [KRT2]) + 120020304 [DSG2]/120054337 [DSG2]

Genes:
- 120019173: serine palmitoyltransferase 2-like [K00654; EC 2.3.1.50]
- 120024283: serine palmitoyltransferase 2-like [K00654; EC 2.3.1.50]
- sptlc1 (120025987): serine palmitoyltransferase 1 [K00654; EC 2.3.1.50]
- 120045310: serine palmitoyltransferase 3-like [K00654; EC 2.3.1.50]
- sptlc2a (120060527): serine palmitoyltransferase 2 [K00654; EC 2.3.1.50]
- 120026327: ceramide glucosyltransferase-like [K00720; EC 2.4.1.80]
- ugcg (120042623): ceramide glucosyltransferase [K00720; EC 2.4.1.80]
- gba1 (120048680): lysosomal acid glucosylceramidase isoform X1 [K01201; EC 3.2.1.45]
- 120048861: lysosomal acid glucosylceramidase-like isoform X1 [K01201; EC 3.2.1.45]
- 120024852: furin-1-like isoform X1 [K01349; EC 3.4.21.75]
- 120047639: furin-1-like [K01349; EC 3.4.21.75]
- 120054033: furin-like [K01349; EC 3.4.21.75]
- 120054034: furin-like [K01349; EC 3.4.21.75]
- furinb (120066383): furin (paired basic amino acid cleaving enzyme) b isoform X1 [K01349; EC 3.4.21.75]
- 120021440: calpain-1 catalytic subunit-like [K01367; EC 3.4.22.52]
- 120022988: calpain-1 catalytic subunit-like [K01367; EC 3.4.22.52]
- 120022989: calpain-1 catalytic subunit-like [K01367; EC 3.4.22.52]
- 120029354: calpain-1 catalytic subunit-like [K01367; EC 3.4.22.52]
- 120030363: calpain-1 catalytic subunit-like [K01367; EC 3.4.22.52]
- capn1a (120046057): calpain 1, (mu/I) large subunit a [K01367; EC 3.4.22.52]
- 120049771: calpain-1 catalytic subunit-like isoform X1 [K01367; EC 3.4.22.52]
- 120059734: calpain-3-like [K01367; EC 3.4.22.52]
- 120064847: calpain-1 catalytic subunit-like [K01367; EC 3.4.22.52]
- 120018346: bleomycin hydrolase-like isoform X1 [K01372; EC 3.4.22.40]
- 120028813: bleomycin hydrolase-like [K01372; EC 3.4.22.40]
- 120020595: protein-arginine deiminase type-2-like [K01481; EC 3.5.3.15]
- 120059659: protein-arginine deiminase type-2-like isoform X1 [K01481; EC 3.5.3.15]
- 120064683: protein-arginine deiminase type-2-like [K01481; EC 3.5.3.15]
- 120032274: histidine ammonia-lyase-like [K01745; EC 4.3.1.3]
- hal (120066488): histidine ammonia-lyase [K01745; EC 4.3.1.3]
- ppp2r1bb (120018434): serine/threonine-protein phosphatase 2A 65 kDa regulatory subunit A beta isoform [K03456]
- 120028348: serine/threonine-protein phosphatase 2A 65 kDa regulatory subunit A beta isoform [K03456]
- 120017444: serine/threonine-protein phosphatase 2A 55 kDa regulatory subunit B delta isoform isoform X1 [K04354]
- 120017665: serine/threonine-protein phosphatase 2A 55 kDa regulatory subunit B delta isoform-like isoform X1 [K04354]
- 120021484: serine/threonine-protein phosphatase 2A 55 kDa regulatory subunit B alpha isoform-like [K04354]
- 120025876: serine/threonine-protein phosphatase 2A 55 kDa regulatory subunit B alpha isoform-like [K04354]
- ppp2r2bb (120032376): protein phosphatase 2, regulatory subunit B, beta b [K04354]
- 120034768: serine/threonine-protein phosphatase 2A 55 kDa regulatory subunit B beta isoform-like [K04354]
- 120039738: serine/threonine-protein phosphatase 2A 55 kDa regulatory subunit B gamma isoform-like [K04354]
- 120039999: serine/threonine-protein phosphatase 2A 55 kDa regulatory subunit B gamma isoform-like [K04354]
- 120040350: serine/threonine-protein phosphatase 2A 55 kDa regulatory subunit B beta isoform-like [K04354]
- 120040693: serine/threonine-protein phosphatase 2A 55 kDa regulatory subunit B delta isoform-like isoform X1 [K04354]
- 120046564: serine/threonine-protein phosphatase 2A 55 kDa regulatory subunit B delta isoform-like isoform X1 [K04354]
- 120047488: serine/threonine-protein phosphatase 2A 55 kDa regulatory subunit B gamma isoform [K04354]
- 120056438: serine/threonine-protein phosphatase 2A 55 kDa regulatory subunit B beta isoform isoform X1 [K04354]
- 120063207: serine/threonine-protein phosphatase 2A 55 kDa regulatory subunit B alpha isoform-like isoform X1 [K04354]
- 120066266: serine/threonine-protein phosphatase 2A 55 kDa regulatory subunit B alpha isoform [K04354]
- 120021292: serine/threonine-protein phosphatase 2A catalytic subunit beta isoform [K04382; EC 3.1.3.16]
- ppp2cb (120026311): serine/threonine-protein phosphatase 2A catalytic subunit beta isoform [K04382; EC 3.1.3.16]
- 120031974: serine/threonine-protein phosphatase 2A catalytic subunit alpha isoform-like [K04382; EC 3.1.3.16]
- 120045080: serine/threonine-protein phosphatase 2A catalytic subunit beta isoform-like [K04382; EC 3.1.3.16]
- 120047858: serine/threonine-protein phosphatase 2A catalytic subunit alpha isoform-like [K04382; EC 3.1.3.16]
- 120056940: serine/threonine-protein phosphatase 2A catalytic subunit alpha isoform-like [K04382; EC 3.1.3.16]
- 120062526: serine/threonine-protein phosphatase 2A catalytic subunit alpha isoform-like [K04382; EC 3.1.3.16]
- 120040698: caspase 14 [K04401; EC 3.4.22.-]
- 120019972: 3-ketodihydrosphingosine reductase-like isoform X1 [K04708; EC 1.1.1.102]
- 120055941: 3-ketodihydrosphingosine reductase-like [K04708; EC 1.1.1.102]
- 120020066: protein-glutamine gamma-glutamyltransferase K-like [K05619; EC 2.3.2.13]
- 120052078: protein-glutamine gamma-glutamyltransferase K-like [K05619; EC 2.3.2.13]
- 120054503: protein-glutamine gamma-glutamyltransferase K-like [K05619; EC 2.3.2.13]
- 120056099: protein-glutamine gamma-glutamyltransferase K-like [K05619; EC 2.3.2.13]
- tgm5l (120022129): transglutaminase 5, like [K05622; EC 2.3.2.13]
- 120064856: protein-glutamine gamma-glutamyltransferase 2-like [K05622; EC 2.3.2.13]
- tgm8 (120064857): protein-glutamine gamma-glutamyltransferase 2 [K05622; EC 2.3.2.13]
- abca12 (120057807): LOW QUALITY PROTEIN: uncharacterized protein abca12 [K05646]
- 120025359: tight junction protein ZO-1-like isoform X1 [K05701]
- tjp1a (120046404): tight junction protein ZO-1 isoform X1 [K05701]
- tjp1b (120051673): tight junction protein ZO-1 [K05701]
- 120065974: tight junction protein ZO-1-like [K05701]
- 120018211: claudin-like protein ZF-A89 [K06087]
- 120018212: claudin-4-like [K06087]
- 120018485: claudin-4-like [K06087]
- cldn8.2 (120018904): claudin-8 [K06087]
- 120021126: claudin-4-like [K06087]
- 120021483: claudin-4-like [K06087]
- 120021502: claudin-4-like [K06087]
- 120021513: claudin-3-like [K06087]
- 120021725: claudin-4-like [K06087]
- 120022182: claudin-7-like [K06087]
- cldn23l (120023355): claudin-23 [K06087]
- 120028941: claudin-4-like [K06087]
- 120033401: claudin-10-like [K06087]
- 120033732: claudin-10-like [K06087]
- 120037245: claudin-9-like [K06087]
- 120038181: claudin-9-like [K06087]
- 120039016: claudin-4-like [K06087]
- 120048875: claudin-12-like [K06087]
- 120049684: claudin-15-like [K06087]
- 120050550: claudin-10-like [K06087]
- 120053573: putative claudin-24 [K06087]
- cldn15la (120055458): claudin 15-like a [K06087]
- 120056585: claudin-7-B-like [K06087]
- 120056661: claudin-4-like [K06087]
- cldn2 (120057407): claudin-2 isoform X1 [K06087]
- ocln1 (120020491): occludin [K06088]
- oclna (120026058): occludin [K06088]
- si:ch73-61d6.3 (120055050): occludin [K06088]
- oclnb (120062957): occludin [K06088]
- 120058104: collagen alpha-2(IV) chain-like [K06237]
- 120058458: collagen alpha-1(IV) chain-like isoform X1 [K06237]
- 120019821: laminin subunit alpha-3-like [K06240]
- 120063172: laminin, beta 3 [K06244]
- si:ch1073-15f12.3 (120064815): laminin, beta 3 [K06244]
- lamc2 (120019850): laminin, gamma 2 [K06246]
- 120055300: laminin, gamma 2 [K06246]
- 120020182: integrin alpha-6-like isoform X1 [K06485]
- 120047968: integrin alpha-6-like isoform X1 [K06485]
- 120055394: integrin alpha-6-like [K06485]
- 120058250: integrin alpha-6-like isoform X1 [K06485]
- 120064390: integrin alpha-6-like isoform X1 [K06485]
- 120029645: integrin beta-4-like [K06525]
- 120045331: integrin beta-4-like [K06525]
- 120020304: desmoglein-1-alpha-like [K07597]
- 120054337: desmoglein-2-like [K07597]
- 120023144: collagen type XVII alpha [K07603]
- 120022811: keratin, type I cytoskeletal 13-like [K07604]
- 120022831: keratin, type I cytoskeletal 13-like [K07604]
- 120022843: keratin, type I cytoskeletal 42-like [K07604]
- si:ch211-243g18.2 (120025984): keratin, type I cytoskeletal 18 isoform X1 [K07604]
- 120027508: keratin, type I cytoskeletal 13-like [K07604]
- 120027518: keratin, type I cytoskeletal 13-like isoform X1 [K07604]
- 120027540: keratin, type I cytoskeletal 13-like isoform X1 [K07604]
- 120027579: keratin, type I cytoskeletal 13-like [K07604]
- 120027587: keratin, type I cytoskeletal 13-like [K07604]
- 120027596: keratin, type I cytoskeletal 13-like [K07604]
- 120032397: keratin, type I cytoskeletal 13-like isoform X1 [K07604]
- 120032398: keratin, type I cytoskeletal 13-like [K07604]
- krt98 (120032399): keratin 98 [K07604]
- 120032614: keratin, type I cytoskeletal 13-like isoform X1 [K07604]
- 120032622: keratin, type I cytoskeletal 13-like [K07604]
- 120032712: keratin, type I cytoskeletal 13-like [K07604]
- 120032718: keratin, type I cytoskeletal 13-like [K07604]
- 120032919: keratin, type I cytoskeletal 13 isoform X1 [K07604]
- 120032920: keratin, type I cytoskeletal 13-like isoform X1 [K07604]
- zgc:92380 (120033461): keratin, type I cytoskeletal 18 [K07604]
- 120043986: keratin, type I cytoskeletal 50 kDa-like [K07604]
- 120043987: keratin, type I cytoskeletal 13-like [K07604]
- 120044515: keratin, type I cytoskeletal 13-like [K07604]
- 120044517: keratin, type I cytoskeletal 50 kDa-like [K07604]
- 120044518: keratin, type I cytoskeletal 50 kDa-like [K07604]
- 120044910: keratin, type I cytoskeletal 18-like isoform X1 [K07604]
- 120050853: keratin, type I cytoskeletal 18-like [K07604]
- 120054200: keratin, type I cytoskeletal 18-like [K07604]
- 120058798: keratin, type I cytoskeletal 18-like [K07604]
- 120059060: keratin, type I cytoskeletal 18 [K07604]
- 120060976: keratin, type I cytoskeletal 18-like [K07604]
- krt18b (120064222): keratin, type I cytoskeletal 18b [K07604]
- 120064643: keratin, type I cytoskeletal 18-like [K07604]
- 120066191: keratin, type I cytoskeletal 13-like [K07604]
- 120066198: keratin, type I cytoskeletal 13-like [K07604]
- 120020093: keratin, type II cytoskeletal 8-like [K07605]
- 120026367: intermediate filament protein ON3-like [K07605]
- 120033460: intermediate filament protein ON3-like [K07605]
- 120050854: intermediate filament protein ON3-like [K07605]
- 120058797: intermediate filament protein ON3-like [K07605]
- 120059059: keratin, type II cytoskeletal 8-like [K07605]
- krt5 (120060611): keratin, type II cytoskeletal 5 [K07605]
- 120060977: keratin, type II cytoskeletal 8-like [K07605]
- 120061651: keratin, type II cytoskeletal 8-like [K07605]
- 120064190: intermediate filament protein ON3-like [K07605]
- 120064644: keratin, type II cytoskeletal 8-like [K07605]
- si:dkey-222f2.1 (120064862): keratin, type II cytoskeletal 8 [K07605]
- 120065403: keratin, type II cytoskeletal 8-like [K07605]
- 120043925: trypsin I-P1-like [K08664; EC 3.4.21.-]
- 120046748: serine protease 27-like [K08664; EC 3.4.21.-]
- st14b (120021589): ST14 transmembrane serine protease matriptase b [K08670; EC 3.4.21.109]
- 120031354: suppressor of tumorigenicity 14 protein homolog [K08670; EC 3.4.21.109]
- 120048555: suppressor of tumorigenicity 14 protein homolog isoform X1 [K08670; EC 3.4.21.109]
- pcsk6 (120024794): proprotein convertase subtilisin/kexin type 6 [K08672; EC 3.4.21.-]
- ephx2 (120023101): bifunctional epoxide hydrolase 2 [K08726; EC 3.3.2.10, 3.1.3.76]
- slc27a4 (120025834): long-chain fatty acid transport protein 4 [K08745; EC 6.2.1.-]
- 120034197: long-chain fatty acid transport protein 1-like [K08745; EC 6.2.1.-]
- 120034531: long-chain fatty acid transport protein 1-like [K08745; EC 6.2.1.-]
- 120044898: long-chain fatty acid transport protein 4-like [K08745; EC 6.2.1.-]
- 120035070: junction plakoglobin-like [K10056]
- 120019825: elongation of very long chain fatty acids protein 1-like [K10247; EC 2.3.1.199]
- elovl1b (120053657): elongation of very long chain fatty acids protein 1b isoform X1 [K10247; EC 2.3.1.199]
- 120054405: elongation of very long chain fatty acids protein 1-like [K10247; EC 2.3.1.199]
- 120055282: elongation of very long chain fatty acids protein 1-like [K10247; EC 2.3.1.199]
- 120019447: elongation of very long chain fatty acids protein 4-like [K10249; EC 2.3.1.199]
- 120024592: elongation of very long chain fatty acids protein 4-like [K10249; EC 2.3.1.199]
- 120038496: elongation of very long chain fatty acids protein 4-like isoform X1 [K10249; EC 2.3.1.199]
- 120039001: elongation of very long chain fatty acids protein 4-like isoform X1 [K10249; EC 2.3.1.199]
- 120053356: elongation of very long chain fatty acids protein 4-like [K10249; EC 2.3.1.199]
- 120054630: elongation of very long chain fatty acids protein 4-like [K10249; EC 2.3.1.199]
- 120055884: elongation of very long chain fatty acids protein 4-like isoform X1 [K10249; EC 2.3.1.199]
- 120020301: desmoplakin-like [K10381]
- 120052636: desmoplakin-like [K10381]
- 120054298: desmoplakin-like [K10381]
- dspa (120055949): desmoplakin [K10381]
- dst (120029393): dystonin [K10382]
- 120045929: dystonin-like [K10382]
- 120022717: envoplakin-like [K10383]
- 120032731: envoplakin-like [K10383]
- 120034004: envoplakin-like [K10383]
- 120044614: envoplakin-like [K10383]
- 120037182: periplakin-like isoform X1 [K10386]
- 120044125: periplakin-like [K10386]
- 120020313: plakophilin-1-like [K10387]
- pkp1b (120065579): plakophilin-1 [K10387]
- 120022718: plectin-like [K10388]
- 120031579: plectin-like [K10388]
- 120048273: plectin-like [K10388]
- ppp2r3c (120023122): serine/threonine-protein phosphatase 2A regulatory subunit B'' subunit gamma [K11583]
- 120033582: serine/threonine-protein phosphatase 2A regulatory subunit B'' subunit alpha-like isoform X1 [K11583]
- 120050508: serine/threonine-protein phosphatase 2A regulatory subunit B'' subunit alpha-like [K11583]
- ppp2r3b (120064482): serine/threonine-protein phosphatase 2A regulatory subunit B'' subunit beta isoform X1 [K11583]
- 120017580: serine/threonine-protein phosphatase 2A 56 kDa regulatory subunit delta isoform isoform X1 [K11584]
- 120019136: serine/threonine-protein phosphatase 2A 56 kDa regulatory subunit gamma isoform-like isoform X1 [K11584]
- 120019227: serine/threonine-protein phosphatase 2A 56 kDa regulatory subunit alpha isoform-like [K11584]
- 120023217: serine/threonine-protein phosphatase 2A 56 kDa regulatory subunit gamma isoform-like isoform X1 [K11584]
- 120023397: serine/threonine-protein phosphatase 2A 56 kDa regulatory subunit epsilon isoform-like [K11584]
- ppp2r5a (120024051): serine/threonine-protein phosphatase 2A 56 kDa regulatory subunit alpha isoform [K11584]
- 120024140: serine/threonine-protein phosphatase 2A 56 kDa regulatory subunit gamma isoform-like isoform X1 [K11584]
- 120046514: serine/threonine-protein phosphatase 2A 56 kDa regulatory subunit delta isoform-like isoform X1 [K11584]
- 120049306: serine/threonine-protein phosphatase 2A 56 kDa regulatory subunit beta isoform-like [K11584]
- 120060094: serine/threonine-protein phosphatase 2A 56 kDa regulatory subunit gamma isoform isoform X1 [K11584]
- ppp2r5eb (120060346): protein phosphatase 2, regulatory subunit B', epsilon isoform X1 [K11584]
- 120022061: 1-acylglycerol-3-phosphate O-acyltransferase ABHD5-like [K13699; EC 2.3.1.51]
- 120026945: 1-acylglycerol-3-phosphate O-acyltransferase ABHD5-like isoform X1 [K13699; EC 2.3.1.51]
- abhd5a (120031095): 1-acylglycerol-3-phosphate O-acyltransferase ABHD5 isoform X1 [K13699; EC 2.3.1.51]
- gba2 (120030367): non-lysosomal glucosylceramidase isoform X1 [K17108; EC 3.2.1.45]
- 120027194: protein S100-A1-like [K17274]
- 120031236: protein S100-A1-like [K17274]
- 120031267: protein S100-A1-like [K17274]
- 120041145: protein S100-A1-like [K17274]
- 120047744: protein S100-A1-like [K17274]
- 120019324: hydroperoxide isomerase ALOXE3-like [K18684; EC 4.2.1.152, 5.4.4.7]
- 120019325: hydroperoxide isomerase ALOXE3-like [K18684; EC 4.2.1.152, 5.4.4.7]
- s100s (120022416): S100 calcium binding protein S [K23758]
- 120026749: protein S100-A1-like [K23758]
- 120027283: protein S100-A1-like [K23758]
- 120031115: protein S100-A1-like [K23758]
- 120038772: protein S100-A1-like [K23758]
- 120047626: protein S100-A1 [K23758]
- 120027210: ictacalcin-like [K23761]
- 120031504: ictacalcin-like [K23761]
- 120041148: ictacalcin-like [K23761]
- 120047741: ictacalcin-like [K23761]
- 120047742: ictacalcin-like [K23761]
- 120047743: ictacalcin-like [K23761]
- 120026920: protein S100-A11-like [K23765]
- 120047789: protein S100-A11-like [K23765]
- 120048813: protein S100-A11-like [K23765]
- 120026947: protein S100-A14-like [K23767]
- s100v2 (120027145): S100 calcium binding protein V2 [K23767]
- 120047762: protein S100-A16-like [K23768]
- 120047791: protein S100-A16-like [K23768]
- cers3a (120057070): ceramide synthase 2 [K24622; EC 2.3.1.297, 2.3.1.298]
- 120059374: kazrin-A-like isoform X1 [K28344]
- 120060968: kazrin-like isoform X1 [K28344]
- 120064940: kazrin-like [K28344]
- 120024912: plakophilin 3 [K28841]
- pkp3a (120065991): plakophilin 3 [K28841]
